Propanoate metabolism - Lignipirellula cremea
KEGG pathway lcre00640
Organism: Lignipirellula cremea (Prokaryotes > Bacteria > Planctomycetota > Lignipirellula)
The steps and any description are KEGG's general ones. This genome's genes are matched to them by orthology.
Class: Metabolism > Carbohydrate metabolism

Reactions
* Propenoyl-CoA <=> 3-Hydroxypropionyl-CoA. 3-Hydroxypropionyl-CoA <=> Propenoyl-CoA + H2O (R03045, EC 4.2.1.17). Catalysed by 3-hydroxyacyl-CoA dehydrogenase / enoyl-CoA hydratase / 3-hydroxybutyryl-CoA epimerase / enoyl-CoA isomerase: fadB (Pla8534_61580).
* 3-Oxopropanoate => Acetyl-CoA. 3-Oxopropanoate + CoA + NAD+ <=> Acetyl-CoA + CO2 + NADH + H+ (R00705, EC 1.2.1.18, 1.2.1.27). Catalysed by malonate-semialdehyde dehydrogenase (acetylating) / methylmalonate-semialdehyde dehydrogenase: iolA (Pla8534_41850).
* 3-Oxopropanoate => Acetyl-CoA. 3-Oxopropanoate + CoA + NADP+ <=> Acetyl-CoA + CO2 + NADPH + H+ (R00706, EC 1.2.1.18). Catalysed by malonate-semialdehyde dehydrogenase (acetylating) / methylmalonate-semialdehyde dehydrogenase: iolA.
* Oxaloacetate + Propanoyl-CoA <=> 2-Methylcitrate. 2-Methylcitrate + CoA <=> Propanoyl-CoA + Oxaloacetate + H2O (R00931, EC 2.3.3.5). Catalysed by 2-methylcitrate synthase: citZ (Pla8534_27200).
* 2-Methylcitrate => (Z)-But-2-ene-1,2,3-tricarboxylate. 2-Methylcitrate <=> (Z)-But-2-ene-1,2,3-tricarboxylate + H2O (R04424, EC 4.2.1.79). Catalysed by 2-methylcitrate dehydratase: prpD (Pla8534_51700).
* (Z)-But-2-ene-1,2,3-tricarboxylate <=> (2S,3R)-3-Hydroxybutane-1,2,3-tricarboxylate. (2S,3R)-3-Hydroxybutane-1,2,3-tricarboxylate <=> (Z)-But-2-ene-1,2,3-tricarboxylate + H2O (R04425, EC 4.2.1.99). Catalysed by aconitate hydratase A / 2-methylisocitrate dehydratase: acn (Pla8534_58380).
* (2S,3R)-3-Hydroxybutane-1,2,3-tricarboxylate <=> Succinate. (2S,3R)-3-Hydroxybutane-1,2,3-tricarboxylate <=> Pyruvate + Succinate (R00409, EC 4.1.3.30). Catalysed by methylisocitrate lyase: prpB (Pla8534_12470).
* Propanoyl-CoA <=> Propionyladenylate. Propionyladenylate + CoA <=> AMP + Propanoyl-CoA (R00926, EC 6.2.1.1). Catalysed by acetyl-CoA synthetase: acsA (Pla8534_20080).
* Propionyladenylate <=> Propanoate. ATP + Propanoate <=> Diphosphate + Propionyladenylate (R01354, EC 6.2.1.1). Catalysed by acetyl-CoA synthetase: acsA.
* Propanoyl phosphate <=> Propanoyl-CoA. Propanoyl-CoA + Orthophosphate <=> Propanoyl phosphate + CoA (R00921, EC 2.3.1.8). Catalysed by putative phosphotransacetylase: pduL (Pla8534_08970).
* Thiamin diphosphate + 2-Oxobutanoate => 2-(alpha-Hydroxypropyl)thiamine diphosphate. 2-Oxobutanoate + Thiamin diphosphate <=> 2-(alpha-Hydroxypropyl)thiamine diphosphate + CO2 (R10996, EC 1.2.4.4). Catalysed by 2-oxoisovalerate dehydrogenase E1 component: bfmBAB (Pla8534_41680).
* 2-(alpha-Hydroxypropyl)thiamine diphosphate + Enzyme N6-(lipoyl)lysine <=> Enzyme N6-(S-propyldihydrolipoyl)lysine + Thiamin diphosphate (R10997, EC 1.2.4.4). Catalysed by 2-oxoisovalerate dehydrogenase E1 component: bfmBAB.
* Enzyme N6-(dihydrolipoyl)lysine => Enzyme N6-(lipoyl)lysine. Enzyme N6-(dihydrolipoyl)lysine + NAD+ <=> Enzyme N6-(lipoyl)lysine + NADH + H+ (R07618, EC 1.8.1.4). Catalysed by dihydrolipoyl dehydrogenase: lpdA (Pla8534_12790).
* Propanoate <=> Propanoyl phosphate. ATP + Propanoate <=> ADP + Propanoyl phosphate (R01353, EC 2.7.2.1). Catalysed by acetate kinase: ackA (Pla8534_09000), pduW (Pla8534_68510).
* Propenoyl-CoA => Propanoyl-CoA. Propanoyl-CoA + NADP+ <=> Propenoyl-CoA + NADPH + H+ (R00919, EC 1.3.1.-). Catalysed by acrylyl-CoA reductase (NADPH): acuI_1 (Pla8534_37000), acuI_2 (Pla8534_56640).
* beta-Alanine <=> 3-Oxopropanoate. beta-Alanine + 2-Oxoglutarate <=> 3-Oxopropanoate + L-Glutamate (R00908, EC 2.6.1.19). Catalysed by 4-aminobutyrate aminotransferase: gabT (Pla8534_17250).
* Acetyl-CoA => Malonyl-CoA. ATP + Acetyl-CoA + HCO3- <=> ADP + Orthophosphate + Malonyl-CoA (R00742, EC 6.4.1.2). Catalysed by acetyl-CoA carboxylase, biotin carboxylase subunit: accC (Pla8534_45990); acetyl-CoA carboxylase carboxyl transferase subunit alpha: accA (Pla8534_61920); acetyl-CoA carboxylase carboxyl transferase subunit beta: accD (Pla8534_41550); acetyl-CoA carboxylase biotin carboxyl carrier protein: accB (Pla8534_46000).
* (S)-Methylmalonate semialdehyde => Propanoyl-CoA. (S)-Methylmalonate semialdehyde + CoA + NAD+ <=> Propanoyl-CoA + CO2 + NADH + H+ (R00935, EC 1.2.1.27). Catalysed by malonate-semialdehyde dehydrogenase (acetylating) / methylmalonate-semialdehyde dehydrogenase: iolA.
* Succinate <=> Succinyl-CoA. ATP + Succinate + CoA <=> ADP + Orthophosphate + Succinyl-CoA (R00405, EC 6.2.1.5). Catalysed by succinyl-CoA synthetase alpha subunit: sucD_2 (Pla8534_36820); succinyl-CoA synthetase beta subunit: sucC (Pla8534_36810).
* 2-Hydroxybutanoic acid <=> 2-Oxobutanoate. 2-Hydroxybutanoic acid + NAD+ <=> 2-Oxobutanoate + NADH + H+ (R01000, EC 1.1.1.27). Catalysed by L-lactate dehydrogenase: ldhB (Pla8534_09070), ldh (Pla8534_26680).

Modules complete in this genome
* Methylcitrate cycle (M00982)
